Fatty acid biosynthesis - Bacillus pumilus SAFR-032
KEGG pathway bpu00061
Organism: Bacillus pumilus SAFR-032 (Prokaryotes > Bacteria > Bacilli > Bacillus)
Genes are placed on KEGG's reference pathway by orthology. The organism may not use every step.
Class: Metabolism > Lipid metabolism

Fatty acid biosynthesis, elongation (module M00083, complete in this genome)
Step 1: Acetyl-[acyl-carrier protein] + Malonyl-[acyl-carrier protein] => Acetoacetyl-[acp]. Acetyl-[acyl-carrier protein] + Malonyl-[acyl-carrier protein] <=> Acetoacetyl-[acp] + CO2 + Acyl-carrier protein (R04355, EC 2.3.1.179). Catalysed by 3-oxoacyl-[acyl-carrier-protein] synthase II: BPUM_1058.
Step 2: Acetoacetyl-[acp] <=> (3R)-3-Hydroxybutanoyl-[acyl-carrier protein]. (3R)-3-Hydroxybutanoyl-[acyl-carrier protein] + NADP+ <=> Acetoacetyl-[acp] + NADPH + H+ (R04533, EC 1.1.1.100). Catalysed by 3-oxoacyl-[acyl-carrier protein] reductase: BPUM_1175, BPUM_1176, BPUM_1285, BPUM_1490, fabG (BPUM_1592), fabG (BPUM_2574), BPUM_2971.
Step 3: (3R)-3-Hydroxybutanoyl-[acyl-carrier protein] <=> But-2-enoyl-[acyl-carrier protein]. (3R)-3-Hydroxybutanoyl-[acyl-carrier protein] <=> But-2-enoyl-[acyl-carrier protein] + H2O (R04428, EC 4.2.1.59). Catalysed by 3-hydroxyacyl-[acyl-carrier-protein] dehydratase: BPUM_3286.
Step 4: But-2-enoyl-[acyl-carrier protein] <=> Butyryl-[acp]. Butyryl-[acp] + NAD+ <=> But-2-enoyl-[acyl-carrier protein] + NADH + H+ (R04429, EC 1.3.1.9). Catalysed by enoyl-[acyl-carrier protein] reductase I: BPUM_1101. Alternatively: Butyryl-[acp] + NADP+ <=> But-2-enoyl-[acyl-carrier protein] + NADPH + H+ (R04430, EC 1.3.1.10, 1.3.1.104). Catalysed by enoyl-[acyl-carrier protein] reductase I: BPUM_1101; enoyl-[acyl-carrier protein] reductase III: BPUM_0812.
Step 5: Butyryl-[acp] + Malonyl-[acyl-carrier protein] => 3-Oxohexanoyl-[acp]. Butyryl-[acp] + Malonyl-[acyl-carrier protein] <=> 3-Oxohexanoyl-[acp] + CO2 + Acyl-carrier protein (R04952, EC 2.3.1.179). Catalysed by 3-oxoacyl-[acyl-carrier-protein] synthase II: BPUM_1058.
Step 6: 3-Oxohexanoyl-[acp] <=> (3R)-3-Hydroxyhexanoyl-[acyl-carrier protein]. (3R)-3-Hydroxyhexanoyl-[acyl-carrier protein] + NADP+ <=> 3-Oxohexanoyl-[acp] + NADPH + H+ (R04953, EC 1.1.1.100). Catalysed by 3-oxoacyl-[acyl-carrier protein] reductase: BPUM_1175, BPUM_1176, BPUM_1285, BPUM_1490, fabG, BPUM_2971.
Step 7: (3R)-3-Hydroxyhexanoyl-[acyl-carrier protein] <=> trans-Hex-2-enoyl-[acp]. (3R)-3-Hydroxyhexanoyl-[acyl-carrier protein] <=> trans-Hex-2-enoyl-[acp] + H2O (R04954, EC 4.2.1.59). Catalysed by 3-hydroxyacyl-[acyl-carrier-protein] dehydratase: BPUM_3286.
Step 8: trans-Hex-2-enoyl-[acp] <=> Hexanoyl-[acp]. Hexanoyl-[acp] + NAD+ <=> trans-Hex-2-enoyl-[acp] + NADH + H+ (R04955, EC 1.3.1.9). Catalysed by enoyl-[acyl-carrier protein] reductase I: BPUM_1101. Alternatively: Hexanoyl-[acp] + NADP+ <=> trans-Hex-2-enoyl-[acp] + NADPH + H+ (R04956, EC 1.3.1.10, 1.3.1.104). Catalysed by enoyl-[acyl-carrier protein] reductase I: BPUM_1101; enoyl-[acyl-carrier protein] reductase III: BPUM_0812.
Step 9: Hexanoyl-[acp] + Malonyl-[acyl-carrier protein] => 3-Oxooctanoyl-[acp]. Hexanoyl-[acp] + Malonyl-[acyl-carrier protein] <=> 3-Oxooctanoyl-[acp] + CO2 + Acyl-carrier protein (R04957, EC 2.3.1.179). Catalysed by 3-oxoacyl-[acyl-carrier-protein] synthase II: BPUM_1058.
Step 10: 3-Oxooctanoyl-[acp] <=> (3R)-3-Hydroxyoctanoyl-[acyl-carrier protein]. (3R)-3-Hydroxyoctanoyl-[acyl-carrier protein] + NADP+ <=> 3-Oxooctanoyl-[acp] + NADPH + H+ (R04536, EC 1.1.1.100). Catalysed by 3-oxoacyl-[acyl-carrier protein] reductase: BPUM_1175, BPUM_1176, BPUM_1285, BPUM_1490, fabG, BPUM_2971.
Step 11: (3R)-3-Hydroxyoctanoyl-[acyl-carrier protein] <=> trans-Oct-2-enoyl-[acp]. (3R)-3-Hydroxyoctanoyl-[acyl-carrier protein] <=> trans-Oct-2-enoyl-[acp] + H2O (R04537, EC 4.2.1.59). Catalysed by 3-hydroxyacyl-[acyl-carrier-protein] dehydratase: BPUM_3286.
Step 12: trans-Oct-2-enoyl-[acp] <=> Octanoyl-[acp]. Octanoyl-[acp] + NAD+ <=> trans-Oct-2-enoyl-[acp] + NADH + H+ (R04958, EC 1.3.1.9). Catalysed by enoyl-[acyl-carrier protein] reductase I: BPUM_1101. Alternatively: Octanoyl-[acp] + NADP+ <=> trans-Oct-2-enoyl-[acp] + NADPH + H+ (R04959, EC 1.3.1.10, 1.3.1.104). Catalysed by enoyl-[acyl-carrier protein] reductase I: BPUM_1101; enoyl-[acyl-carrier protein] reductase III: BPUM_0812.
Step 13: Octanoyl-[acp] + Malonyl-[acyl-carrier protein] => 3-Oxodecanoyl-[acp]. Octanoyl-[acp] + Malonyl-[acyl-carrier protein] <=> 3-Oxodecanoyl-[acp] + CO2 + Acyl-carrier protein (R04960, EC 2.3.1.179). Catalysed by 3-oxoacyl-[acyl-carrier-protein] synthase II: BPUM_1058.
Step 14: 3-Oxodecanoyl-[acp] <=> (3R)-3-Hydroxydecanoyl-[acyl-carrier protein]. (3R)-3-Hydroxydecanoyl-[acyl-carrier protein] + NADP+ <=> 3-Oxodecanoyl-[acp] + NADPH (R04534, EC 1.1.1.100). Catalysed by 3-oxoacyl-[acyl-carrier protein] reductase: BPUM_1175, BPUM_1176, BPUM_1285, BPUM_1490, fabG, BPUM_2971.
Step 15: (3R)-3-Hydroxydecanoyl-[acyl-carrier protein] <=> trans-Dec-2-enoyl-[acp]. (3R)-3-Hydroxydecanoyl-[acyl-carrier protein] <=> trans-Dec-2-enoyl-[acp] + H2O (R04535, EC 4.2.1.59). Catalysed by 3-hydroxyacyl-[acyl-carrier-protein] dehydratase: BPUM_3286.
Step 16: trans-Dec-2-enoyl-[acp] <=> Decanoyl-[acp]. Decanoyl-[acp] + NAD+ <=> trans-Dec-2-enoyl-[acp] + NADH + H+ (R04961, EC 1.3.1.9). Catalysed by enoyl-[acyl-carrier protein] reductase I: BPUM_1101. Alternatively: Decanoyl-[acp] + NADP+ <=> trans-Dec-2-enoyl-[acp] + NADPH + H+ (R04962, EC 1.3.1.10, 1.3.1.104). Catalysed by enoyl-[acyl-carrier protein] reductase I: BPUM_1101; enoyl-[acyl-carrier protein] reductase III: BPUM_0812.
Step 17: Decanoyl-[acp] + Malonyl-[acyl-carrier protein] => 3-Oxododecanoyl-[acp]. Decanoyl-[acp] + Malonyl-[acyl-carrier protein] <=> 3-Oxododecanoyl-[acp] + CO2 + Acyl-carrier protein (R04963, EC 2.3.1.179). Catalysed by 3-oxoacyl-[acyl-carrier-protein] synthase II: BPUM_1058.
Step 18: 3-Oxododecanoyl-[acp] <=> (3R)-3-Hydroxydodecanoyl-[acyl-carrier protein]. (3R)-3-Hydroxydodecanoyl-[acyl-carrier protein] + NADP+ <=> 3-Oxododecanoyl-[acp] + NADPH + H+ (R04964, EC 1.1.1.100). Catalysed by 3-oxoacyl-[acyl-carrier protein] reductase: BPUM_1175, BPUM_1176, BPUM_1285, BPUM_1490, fabG, BPUM_2971.
Step 19: (3R)-3-Hydroxydodecanoyl-[acyl-carrier protein] <=> trans-Dodec-2-enoyl-[acp]. (3R)-3-Hydroxydodecanoyl-[acyl-carrier protein] <=> trans-Dodec-2-enoyl-[acp] + H2O (R04965, EC 4.2.1.59). Catalysed by 3-hydroxyacyl-[acyl-carrier-protein] dehydratase: BPUM_3286.
Step 20: trans-Dodec-2-enoyl-[acp] <=> Dodecanoyl-[acyl-carrier protein]. Dodecanoyl-[acyl-carrier protein] + NAD+ <=> trans-Dodec-2-enoyl-[acp] + NADH + H+ (R04724, EC 1.3.1.9). Catalysed by enoyl-[acyl-carrier protein] reductase I: BPUM_1101. Alternatively: Dodecanoyl-[acyl-carrier protein] + NADP+ <=> trans-Dodec-2-enoyl-[acp] + NADPH + H+ (R04725, EC 1.3.1.10, 1.3.1.104). Catalysed by enoyl-[acyl-carrier protein] reductase I: BPUM_1101; enoyl-[acyl-carrier protein] reductase III: BPUM_0812.
Step 21: Dodecanoyl-[acyl-carrier protein] + Malonyl-[acyl-carrier protein] => 3-Oxotetradecanoyl-[acp]. Dodecanoyl-[acyl-carrier protein] + Malonyl-[acyl-carrier protein] <=> 3-Oxotetradecanoyl-[acp] + CO2 + Acyl-carrier protein (R04726, EC 2.3.1.179). Catalysed by 3-oxoacyl-[acyl-carrier-protein] synthase II: BPUM_1058.
Step 22: 3-Oxotetradecanoyl-[acp] <=> (3R)-3-Hydroxytetradecanoyl-[acyl-carrier protein]. (3R)-3-Hydroxytetradecanoyl-[acyl-carrier protein] + NADP+ <=> 3-Oxotetradecanoyl-[acp] + NADPH + H+ (R04566, EC 1.1.1.100). Catalysed by 3-oxoacyl-[acyl-carrier protein] reductase: BPUM_1175, BPUM_1176, BPUM_1285, BPUM_1490, fabG, BPUM_2971.
Step 23: (3R)-3-Hydroxytetradecanoyl-[acyl-carrier protein] <=> trans-Tetradec-2-enoyl-[acp]. (3R)-3-Hydroxytetradecanoyl-[acyl-carrier protein] <=> trans-Tetradec-2-enoyl-[acp] + H2O (R04568, EC 4.2.1.59). Catalysed by 3-hydroxyacyl-[acyl-carrier-protein] dehydratase: BPUM_3286.
Step 24: trans-Tetradec-2-enoyl-[acp] <=> Tetradecanoyl-[acp]. Tetradecanoyl-[acp] + NAD+ <=> trans-Tetradec-2-enoyl-[acp] + NADH + H+ (R04966, EC 1.3.1.9). Catalysed by enoyl-[acyl-carrier protein] reductase I: BPUM_1101. Alternatively: Tetradecanoyl-[acp] + NADP+ <=> trans-Tetradec-2-enoyl-[acp] + NADPH + H+ (R04967, EC 1.3.1.10, 1.3.1.104). Catalysed by enoyl-[acyl-carrier protein] reductase I: BPUM_1101; enoyl-[acyl-carrier protein] reductase III: BPUM_0812.
Step 25: Tetradecanoyl-[acp] + Malonyl-[acyl-carrier protein] => 3-Oxohexadecanoyl-[acp]. Tetradecanoyl-[acp] + Malonyl-[acyl-carrier protein] <=> 3-Oxohexadecanoyl-[acp] + CO2 + Acyl-carrier protein (R04968, EC 2.3.1.179). Catalysed by 3-oxoacyl-[acyl-carrier-protein] synthase II: BPUM_1058.
Step 26: 3-Oxohexadecanoyl-[acp] <=> (3R)-3-Hydroxypalmitoyl-[acyl-carrier protein]. (3R)-3-Hydroxypalmitoyl-[acyl-carrier protein] + NADP+ <=> 3-Oxohexadecanoyl-[acp] + NADPH + H+ (R04543, EC 1.1.1.100). Catalysed by 3-oxoacyl-[acyl-carrier protein] reductase: BPUM_1175, BPUM_1176, BPUM_1285, BPUM_1490, fabG, BPUM_2971.
Step 27: (3R)-3-Hydroxypalmitoyl-[acyl-carrier protein] <=> trans-Hexadec-2-enoyl-[acp]. (3R)-3-Hydroxypalmitoyl-[acyl-carrier protein] <=> trans-Hexadec-2-enoyl-[acp] + H2O (R04544, EC 4.2.1.59). Catalysed by 3-hydroxyacyl-[acyl-carrier-protein] dehydratase: BPUM_3286.
Step 28: trans-Hexadec-2-enoyl-[acp] <=> Hexadecanoyl-[acp]. Hexadecanoyl-[acp] + NAD+ <=> trans-Hexadec-2-enoyl-[acp] + NADH + H+ (R04969, EC 1.3.1.9). Catalysed by enoyl-[acyl-carrier protein] reductase I: BPUM_1101. Alternatively: Hexadecanoyl-[acp] + NADP+ <=> trans-Hexadec-2-enoyl-[acp] + NADPH + H+ (R04970, EC 1.3.1.10, 1.3.1.104). Catalysed by enoyl-[acyl-carrier protein] reductase I: BPUM_1101; enoyl-[acyl-carrier protein] reductase III: BPUM_0812.

Fatty acid biosynthesis, initiation (module M00082, complete in this genome)
Step 1: Acetyl-CoA <=> Malonyl-CoA. ATP + Acetyl-CoA + HCO3- <=> ADP + Orthophosphate + Malonyl-CoA (R00742, EC 6.4.1.2). Catalysed by acetyl-CoA carboxylase, biotin carboxylase subunit: BPUM_1784, BPUM_2166; acetyl-CoA carboxylase carboxyl transferase subunit alpha: BPUM_1125, BPUM_2563; acetyl-CoA carboxylase carboxyl transferase subunit beta: BPUM_2564; acetyl-CoA carboxylase biotin carboxyl carrier protein: BPUM_1783, BPUM_2167.
Step 2: Malonyl-CoA => Malonyl-[acyl-carrier protein]. Malonyl-CoA + Acyl-carrier protein <=> CoA + Malonyl-[acyl-carrier protein] (R01626, EC 2.3.1.39). Catalysed by [acyl-carrier-protein] S-malonyltransferase: BPUM_1489.
Step 3: From the substrate of step 1: Acetyl-CoA => Acetyl-[acyl-carrier protein]. Reaction R01624. No gene is listed for this step.
Step 4: Acetyl-[acyl-carrier protein] + Malonyl-[acyl-carrier protein] => Acetoacetyl-[acp]. Reaction R04355 (BPUM_1058), as in step 1 of module M00083.
- Alternative to steps 3-4: Acetyl-CoA + Malonyl-[acyl-carrier protein] => Acetoacetyl-[acp]. Acetyl-CoA + Malonyl-[acyl-carrier protein] <=> Acetoacetyl-[acp] + CoA + CO2 (R10707, EC 2.3.1.180). Catalysed by 3-oxoacyl-[acyl-carrier-protein] synthase III: BPUM_1057.

Further reactions
- Hexadecanoic acid => Palmitoyl-CoA. ATP + Hexadecanoic acid + CoA <=> AMP + Palmitoyl-CoA + Diphosphate (R01280, EC 6.2.1.3). Catalysed by long-chain-fatty-acid---CoA ligase: BPUM_0969, BPUM_2513.
- Acyl-[acyl-carrier protein] + Malonyl-[acyl-carrier protein] => 3-Oxoacyl-[acyl-carrier protein]. Acyl-[acyl-carrier protein] + Malonyl-[acyl-carrier protein] <=> 3-Oxoacyl-[acyl-carrier protein] + CO2 + Acyl-carrier protein (R02768, EC 2.3.1.179). Catalysed by 3-oxoacyl-[acyl-carrier-protein] synthase II: BPUM_1058.
- 3-Oxoacyl-[acyl-carrier protein] <=> (3R)-3-Hydroxyacyl-[acyl-carrier protein]. (3R)-3-Hydroxyacyl-[acyl-carrier protein] + NADP+ <=> 3-Oxoacyl-[acyl-carrier protein] + NADPH + H+ (R02767, EC 1.1.1.100). Catalysed by 3-oxoacyl-[acyl-carrier protein] reductase: BPUM_1175, BPUM_1176, BPUM_1285, BPUM_1490, fabG, BPUM_2971.
- (3R)-3-Hydroxyacyl-[acyl-carrier protein] <=> trans-2,3-Dehydroacyl-[acyl-carrier protein]. (3R)-3-Hydroxyacyl-[acyl-carrier protein] <=> trans-2,3-Dehydroacyl-[acyl-carrier protein] + H2O (R10208, EC 4.2.1.59). Catalysed by 3-hydroxyacyl-[acyl-carrier-protein] dehydratase: BPUM_3286.
- trans-2,3-Dehydroacyl-[acyl-carrier protein] <=> Acyl-[acyl-carrier protein]. Acyl-[acyl-carrier protein] + NAD+ <=> trans-2,3-Dehydroacyl-[acyl-carrier protein] + NADH + H+ (R01403, EC 1.3.1.9). Catalysed by enoyl-[acyl-carrier protein] reductase I: BPUM_1101.
- trans-2,3-Dehydroacyl-[acyl-carrier protein] <=> Acyl-[acyl-carrier protein]. Acyl-[acyl-carrier protein] + NADP+ <=> trans-2,3-Dehydroacyl-[acyl-carrier protein] + NADPH + H+ (R01404, EC 1.3.1.10, 1.3.1.104). Catalysed by enoyl-[acyl-carrier protein] reductase I: BPUM_1101; enoyl-[acyl-carrier protein] reductase III: BPUM_0812.
- Hexadecanoyl-[acp] + Malonyl-[acyl-carrier protein] => 3-Oxostearoyl-[acp]. Hexadecanoyl-[acp] + Malonyl-[acyl-carrier protein] <=> 3-Oxostearoyl-[acp] + Acyl-carrier protein + CO2 (R07762, EC 2.3.1.179). Catalysed by 3-oxoacyl-[acyl-carrier-protein] synthase II: BPUM_1058.
- 3-Oxostearoyl-[acp] <=> (3R)-3-Hydroxyoctadecanoyl-[acyl-carrier protein]. 3-Oxostearoyl-[acp] + NADPH + H+ <=> (3R)-3-Hydroxyoctadecanoyl-[acyl-carrier protein] + NADP+ (R07763, EC 1.1.1.100). Catalysed by 3-oxoacyl-[acyl-carrier protein] reductase: BPUM_1175, BPUM_1176, BPUM_1285, BPUM_1490, fabG, BPUM_2971.
- (3R)-3-Hydroxyoctadecanoyl-[acyl-carrier protein] <=> (2E)-Octadecenoyl-[acp]. (3R)-3-Hydroxyoctadecanoyl-[acyl-carrier protein] <=> (2E)-Octadecenoyl-[acp] + H2O (R07764, EC 2.3.1.-, 4.2.1.-). Catalysed by 3-hydroxyacyl-[acyl-carrier-protein] dehydratase: BPUM_3286.
- (2E)-Octadecenoyl-[acp] <=> Octadecanoyl-[acyl-carrier protein]. (2E)-Octadecenoyl-[acp] + NADH + H+ <=> Octadecanoyl-[acyl-carrier protein] + NAD+ (R07765, EC 1.3.1.9). Catalysed by enoyl-[acyl-carrier protein] reductase I: BPUM_1101.
- Long-chain fatty acid => Long-chain acyl-CoA. ATP + Long-chain fatty acid + CoA <=> AMP + Diphosphate + Long-chain acyl-CoA (R00390, EC 6.2.1.3). Catalysed by long-chain-fatty-acid---CoA ligase: BPUM_0969, BPUM_2513.

Other genes on the map
- BPUM_1491: acyl carrier protein [K02078]

Modules complete in this genome
- beta-Oxidation, acyl-CoA synthesis (M00086)
- Fatty acid biosynthesis, initiation (M00082)
- Fatty acid biosynthesis, elongation (M00083)
